Hydrogen sulfide biosynthesis in Acetobacter aceti

Class: Sulfur metabolism. Proteins placed by automatic annotation (unreviewed entries).

Sub-pathway: sulfite from sulfate
Step 1 of 3: sulfate adenylyltransferase (EC 2.7.7.4); adenylyl-sulfate kinase (EC 2.7.1.25). Genes: cysC (A0U92_07850, A0A1U9KFX6)
  sulfate + ATP + H(+) = adenosine 5'-phosphosulfate + diphosphate [RHEA:18133]
  adenosine 5'-phosphosulfate + ATP = 3'-phosphoadenylyl sulfate + ADP + H(+) [RHEA:24152]
